A KEGG organism pathway
Organism: Myxococcus stipitatus (Prokaryotes > Bacteria > Myxococcota > Myxococcus)
Derived from the reference map by orthology, which does not show that the pathway is active here.
Only part of this genome's gene assignments is listed here.

[Reactions]
  2-Hydroxy-5-methyl-cis,cis-muconic semialdehyde => 2-Hydroxy-5-methyl-cis,cis-muconate. 2-Hydroxy-5-methyl-cis,cis-muconic semialdehyde + NAD+ + H2O <=> 2-Hydroxy-5-methyl-cis,cis-muconate + NADH + H+ (R05353, EC 1.2.1.85). Catalysed by aminomuconate-semialdehyde/2-hydroxymuconate-6-semialdehyde dehydrogenase: MYSTI_00939.

This pathway is Xylene degradation - Myxococcus stipitatus.
KEGG pathway msd00622
Class: Metabolism > Xenobiotics biodegradation and metabolism
